F9
Organism: Bos taurus
Protein name: Coagulation factor IX

Receptors in cell-cell communication lists:
- LRP1: listed by ConnectomeDB2025; inferred from the human pair; PMID 12522212